Dimethylallyl diphosphate biosynthesis in Yersinia canariae

Class: Isoprenoid biosynthesis. Proteins placed by automatic annotation (unreviewed entries).

Sub-pathway: dimethylallyl diphosphate from (2E)-4-hydroxy-3-methylbutenyl diphosphate
Step 1 of 1: 4-hydroxy-3-methylbut-2-enyl diphosphate reductase (EC 1.17.7.4). Genes: ispH (F0T03_03695, A0A857EX75)
  dimethylallyl diphosphate + 2 oxidized [2Fe-2S]-[ferredoxin] + H2O = (2E)-4-hydroxy-3-methylbut-2-enyl diphosphate + 2 reduced [2Fe-2S]-[ferredoxin] + 2 H(+) [RHEA:24825]
  isopentenyl diphosphate + 2 oxidized [2Fe-2S]-[ferredoxin] + H2O = (2E)-4-hydroxy-3-methylbut-2-enyl diphosphate + 2 reduced [2Fe-2S]-[ferredoxin] + 2 H(+) [RHEA:24488]
